Organism: Spirodela polyrhiza
Source: MapMan bin assignment (PLAZA 5.0)

Adenosine (5):
Spipo1G0020300 Spipo23G0023200 Spipo16G0033700 Spipo16G0009100 Spipo13G0049300

N6-methyladenosine reading (6):
Spipo24G0027800, Spipo26G0028900, Spipo2G0011600, Spipo3G0075700, Spipo5G0029500, Spipo7G0053600

N6-methyladenosine demethylation (2):
Spipo1G0063300, Spipo6G0036400

N6-methylated AMP degradation (1):
Spipo1G0121000

MapMan bin: RNA processing > RNA modification > mRNA methylation
Identifier: 16.5.8
Parent bin: RNA processing > RNA modification
Child terms with annotated genes: RNA processing > RNA modification > mRNA methylation > adenosine N6-methylation (5); RNA processing > RNA modification > mRNA methylation > N6-methyladenosine methylation reading (6); RNA processing > RNA modification > mRNA methylation > N6-methyladenosine demethylation (2); RNA processing > RNA modification > mRNA methylation > N6-methylated AMP degradation (1)
